Carbon fixation pathways in prokaryotes - Schaalia zhouxuedongae ZJ405
KEGG pathway szu00720
Organism: Schaalia zhouxuedongae ZJ405
Genes are placed on KEGG's reference pathway by orthology. The organism may not use every step.
Only part of this genome's gene assignments is listed here.
Class: Metabolism > Energy metabolism

Carbon fixation is an important pathway for autotrophs living in various environments. Plants and cyanobacteria fix CO2 as organic compounds using solar energy mainly by the reductive pentose phosphate cycle (also called Calvin cycle, Calvin-Benson cycle, or Calvin-Benson-Bassham cycle). There are, at least, five additional carbon fixation pathways known to exist in autotrophic bacteria and archaea, which differ in reducing compounds, energy source, and oxygen sensitivity of enzymes. (i) The reductive citric acid cycle (Arnon-Buchanan cycle) is found in microaerophiles and anaerobes, such as green sulfur bacteria. In one complete turn of this cycle, four molecules of CO2 are fixed by the enzymes that are sensitive to oxygen, resulting in the production of one molecule of oxaloacetate, which is itself an intermediate of the cycle. (ii) The reductive acetyl-CoA pathway (Wood-Ljungdahl pathway) is found in strictly anaerobic bacteria and archaea (Proteobacteria, Planctomycetes, Spirochaetes, and Euryarchaeota), some of which are methane-forming. A bifunctional enzyme, carbon monoxide dehydrogenase/acetyl-CoA synthase, catalyzes the reactions from CO2 to CO and from CO2 to a methyl group, and then to generate acetyl-CoA. (iii) The 3-hydroxypropionate bicycle is found in some green non-sulphur bacteria of the family Chloroflexaceae. In one complete turn of this bicycle, three molecules of bicarbonate are converted into one molecule of pyruvate. In addition, this bicycle provides the secondary benefit of useful intermediates for biosynthesis: acetyl-CoA, glyoxylate, and succinyl-CoA. (iv) The hydroxypropionate-hydroxybutyrate cycle is found in aerobic Crenarchaeota, Acidianus, Metallosphaera, and Sulfolobales. Some of the intermediates and the carboxylation reactions are the same as in the 3-hydroxypropionate bicycle. One complete turn of this cycle generates two molecules of acetyl-CoA, one of which is reutilized in the the cycle and the other is removed for cell material biosynthesis. (v) The dicarboxylate-hydroxybutyrate cycle was named after its intermediates: succinate (a kind of dicarboxylate) and hydroxybutyrate. This cycle has been found only in Ignicoccus hospitals, a strictly anaerobic hyperthermophilic archaea. Recent genome study suggests that this cycle may exist in Desulfurococcales (to which Ignicoccus belongs) and Thermoproteales (a taxon close to the origin of archaea). The first half of the cycle, from acetyl-CoA to succinate-CoA, corresponds to the reductive citric acid cycle and the latter half of the cycle, from succinate-CoA to two molecules of acetyl-CoA, corresponds to the hydroxypropionate-hydroxybutyrate cycle.

## Reactions
* Fumarate <=> (S)-Malate. (S)-Malate <=> Fumarate + H2O (R01082, EC 4.2.1.2). Catalysed by fumarate hydratase, class II: fumC (G7Y41_02860).
* Succinate => Succinyl-CoA. ATP + Succinate + CoA <=> ADP + Orthophosphate + Succinyl-CoA (R00405, EC 6.2.1.5). Catalysed by succinyl-CoA synthetase alpha subunit: sucD (G7Y41_01940).
